A KEGG organism pathway
Organism: Blautia massiliensis (Prokaryotes > Bacteria > Clostridia > Blautia)
Derived from the reference map by orthology, which does not show that the pathway is active here.

## Reactions
- Daidzin => Daidzein. Daidzin + H2O <=> Daidzein + beta-D-Glucose (R13051, EC 3.2.1.21). Catalysed by beta-glucosidase: LK422_03800, LK422_06040.
- Genistin => Genistein. Genistin + H2O <=> Genistein + beta-D-Glucose (R13052, EC 3.2.1.21). Catalysed by beta-glucosidase: LK422_03800, LK422_06040.
- Isoquercitrin => Quercetin. Isoquercitrin + H2O <=> Quercetin + beta-D-Glucose (R13065, EC 3.2.1.21). Catalysed by beta-glucosidase: LK422_03800, LK422_06040.
- Naringenin 7-O-beta-D-glucoside => Naringenin. Naringenin 7-O-beta-D-glucoside + H2O <=> Naringenin + beta-D-Glucose (R13081, EC 3.2.1.21). Catalysed by beta-glucosidase: LK422_03800, LK422_06040.

This pathway is Degradation of flavonoids - Blautia massiliensis.
KEGG pathway bmas00946
Class: Metabolism > Biosynthesis of other secondary metabolites

Flavonoids are polyphenolic compounds with the C6-C3-C6 skeleton structure. Natural flavonoids, including their O-glycoside and C-glycoside forms, are synthesized as plant secondary metabolites and thus ubiquitously found in foods of plant origin. Because of the potential health benefits of dietary flavonoids, there has been much interest in characterizing the involvement of gut microbiome and identifying key metabolites and their interactions. For example, equol metabolized from soy products is known to have estrogenic activity.
